Organism: Rosenbergiella nectarea. Proteins placed by automatic annotation (unreviewed entries).

Sub-pathway: (4-hydroxyphenyl)pyruvate from prephenate (NAD(+) route)
Step 1 of 1: prephenate dehydrogenase (EC 1.3.1.12); chorismate mutase (EC 5.4.99.5). Genes: SAMN05216522_11641 (A0A1H9MKX4)
  prephenate + NAD(+) = 3-(4-hydroxyphenyl)pyruvate + CO2 + NADH [RHEA:13869]
  chorismate = prephenate [RHEA:13897]

Pathway: L-tyrosine biosynthesis (amino-acid biosynthesis) in Rosenbergiella nectarea.
